Organism: Gossypium raimondii
Source: PlantRegMap
Method: promoter scan with the factor's binding motif, no further support

Genes with the motif in their promoter (278):
Gorai.009G399400, Gorai.007G270700, Gorai.005G159000, Gorai.010G046300, Gorai.009G080200, Gorai.012G093700, Gorai.011G163800, Gorai.004G240300, Gorai.010G107500, Gorai.010G080700, Gorai.007G329400, Gorai.011G246600, Gorai.004G227200, Gorai.007G101900, Gorai.007G287300, Gorai.001G276600, Gorai.009G039100, Gorai.008G181800, Gorai.005G003800, Gorai.007G251000, Gorai.010G028100, Gorai.009G382700, Gorai.005G185900, Gorai.005G021700, Gorai.006G208300,
Gorai.009G169900, Gorai.005G250900, Gorai.009G311600, Gorai.002G207900, Gorai.001G200800, Gorai.010G249000, Gorai.007G141900, Gorai.001G139300, Gorai.002G260300, Gorai.011G191900, Gorai.N008000, Gorai.009G158800, Gorai.002G246800, Gorai.012G020900, Gorai.004G246200, Gorai.011G154500, Gorai.005G049200, Gorai.008G239300, Gorai.001G247600, Gorai.011G048000, Gorai.008G287500, Gorai.011G024800, Gorai.007G098700, Gorai.009G286100, Gorai.005G149300,
Gorai.004G231600, Gorai.009G228000, Gorai.003G116100, Gorai.008G298400, Gorai.011G158600, Gorai.004G034900, Gorai.008G184300, Gorai.010G067400, Gorai.003G132400, Gorai.004G020700, Gorai.012G056100, Gorai.011G257800, Gorai.002G090100, Gorai.001G206700, Gorai.007G305600, Gorai.010G045500, Gorai.001G132300, Gorai.003G114300, Gorai.008G084800, Gorai.002G029800, Gorai.012G022700, Gorai.005G267000, Gorai.011G011700, Gorai.010G246400, Gorai.009G422600,
Gorai.004G123000, Gorai.003G183300, Gorai.009G253800, Gorai.002G082800, Gorai.011G121700, Gorai.002G021200, Gorai.013G246000, Gorai.006G130400, Gorai.001G172400, Gorai.009G247100, Gorai.006G128100, Gorai.009G032800, Gorai.008G143800, Gorai.006G148900, Gorai.011G155300, Gorai.010G087000, Gorai.001G276800, Gorai.008G126600, Gorai.012G101300, Gorai.006G013700, Gorai.005G124400, Gorai.002G146400, Gorai.012G020200, Gorai.007G163300, Gorai.010G234300,
Gorai.009G141200, Gorai.005G049700, Gorai.008G257300, Gorai.005G179600, Gorai.004G183000, Gorai.013G165500, Gorai.011G152800, Gorai.009G178000, Gorai.011G098700, Gorai.004G262400, Gorai.008G185100, Gorai.007G359500, Gorai.005G162400, Gorai.009G060500, Gorai.012G127100, Gorai.001G269600, Gorai.012G037600, Gorai.002G117700, Gorai.010G188500, Gorai.004G184500, Gorai.005G252500, Gorai.004G023600, Gorai.002G160300, Gorai.006G058200, Gorai.008G207200,
Gorai.009G326800, Gorai.006G140400, Gorai.009G333400, Gorai.005G218300, Gorai.001G251400, Gorai.013G221500, Gorai.012G159400, Gorai.012G171500, Gorai.006G242900, Gorai.010G024700, Gorai.001G197900, Gorai.006G204400, Gorai.007G300600, Gorai.009G397600, Gorai.011G172400, Gorai.004G285900, Gorai.004G271400, Gorai.007G220600, Gorai.N000300, Gorai.003G002600, Gorai.007G248000, Gorai.009G218300, Gorai.002G101500, Gorai.001G146500, Gorai.011G028200,
Gorai.004G038400, Gorai.009G229200, Gorai.011G248400, Gorai.011G284800, Gorai.009G260500, Gorai.003G119400, Gorai.009G226900, Gorai.002G248500, Gorai.004G076200, Gorai.001G049400, Gorai.001G143500, Gorai.004G202400, Gorai.008G087200, Gorai.007G269800, Gorai.009G327300, Gorai.008G214100, Gorai.005G071600, Gorai.013G075100, Gorai.004G293000, Gorai.006G012300, Gorai.006G200500, Gorai.001G210200, Gorai.013G148300, Gorai.004G073900, Gorai.013G141500,
Gorai.004G155400, Gorai.003G160300, Gorai.006G207800, Gorai.008G064600, Gorai.004G141500, Gorai.005G177000, Gorai.002G097800, Gorai.001G207200, Gorai.001G210000, Gorai.007G245300, Gorai.006G116300, Gorai.009G124900, Gorai.007G075400, Gorai.003G125700, Gorai.010G124400, Gorai.008G276400, Gorai.010G070700, Gorai.005G006900, Gorai.005G220400, Gorai.009G032700, Gorai.009G122500, Gorai.001G100000, Gorai.002G227300, Gorai.004G104800, Gorai.012G074300,
Gorai.007G294700, Gorai.001G194200, Gorai.009G091600, Gorai.013G138800, Gorai.009G453400, Gorai.008G048900, Gorai.002G267900, Gorai.004G108600, Gorai.002G248300, Gorai.006G169300, Gorai.004G082500, Gorai.004G290400, Gorai.007G290500, Gorai.009G109900, Gorai.007G218700, Gorai.007G055000, Gorai.006G024300, Gorai.005G042500, Gorai.011G041600, Gorai.012G158200, Gorai.002G141700, Gorai.004G082400, Gorai.004G177600, Gorai.007G164200, Gorai.008G285700,
Gorai.004G182500, Gorai.005G196700, Gorai.011G249600, Gorai.001G081600, Gorai.012G186800, Gorai.011G137100, Gorai.004G052700, Gorai.010G099600, Gorai.004G226700, Gorai.006G183500, Gorai.001G148500, Gorai.013G215800, Gorai.012G124600, Gorai.008G082500, Gorai.009G058400, Gorai.010G191800, Gorai.N012100, Gorai.007G349400, Gorai.004G209500, Gorai.009G075800, Gorai.002G167000, Gorai.011G028900, Gorai.011G019200, Gorai.009G008400, Gorai.012G149700,
Gorai.012G022800, Gorai.003G106200, Gorai.012G159300, Gorai.011G234300, Gorai.001G163900, Gorai.012G140800, Gorai.002G268600, Gorai.009G154100, Gorai.003G089100, Gorai.002G088100, Gorai.009G009500, Gorai.005G201700, Gorai.007G353300, Gorai.001G227600, Gorai.006G042600, Gorai.010G054800, Gorai.008G058600, Gorai.001G270400, Gorai.007G270100, Gorai.007G281700, Gorai.002G193700, Gorai.013G027400, Gorai.002G108500, Gorai.010G127200, Gorai.011G046800,
Gorai.001G154100, Gorai.010G199700, Gorai.011G244500

Regulon: Gorai.001G175400 targets
